# Protein biosynthesis > ribosome biogenesis > small ribosomal subunit (SSU) > SSU processome > pre-40S ribosomal subunit nuclear assembly > assembly factor (ENP1)

Organism: Helianthus annuus
Source: MapMan bin assignment (PLAZA 5.0)

Genes assigned to this bin (1):
- HanXRQChr13g0424451

Identifier: 17.1.3.2.1.5
Parent bin: Protein biosynthesis > ribosome biogenesis > small ribosomal subunit (SSU) > SSU processome > pre-40S ribosomal subunit nuclear assembly
